Organism: Geotrypetes seraphini. Proteins placed by automatic annotation (unreviewed entries).

Sub-pathway: CTP from UDP
Step 2 of 2: CTP synthase (glutamine hydrolyzing) (EC 6.3.4.2). Genes: CTPS2 (A0A6P8R2B9), CTPS1 (A0A6P8S538)
  UTP + L-glutamine + ATP + H2O = CTP + L-glutamate + ADP + phosphate + 2 H(+) [RHEA:26426]

Pathway: CTP biosynthesis via de novo pathway (pyrimidine metabolism) in Geotrypetes seraphini.
